1,4-dihydroxy-2-naphthoate biosynthesis in Mycolicibacterium chitae

Class: Quinol/quinone metabolism. Proteins placed by automatic annotation (unreviewed entries).

Sub-pathway: 1,4-dihydroxy-2-naphthoate from chorismate
Step 2 of 7: 2-succinyl-5-enolpyruvyl-6-hydroxy-3-cyclohexene-1-carboxylic-acid synthase (EC 2.2.1.9). Genes: menD (NCTC10485_04001, A0A448IB83)
  isochorismate + 2-oxoglutarate + H(+) = 5-enolpyruvoyl-6-hydroxy-2-succinyl-cyclohex-3-ene-1-carboxylate + CO2 [RHEA:25593]
Step 4 of 7: o-succinylbenzoate synthase (EC 4.2.1.113). Genes: ykfB_2 (NCTC10485_04005, A0A3S4TPG4)
  (1R,6R)-6-hydroxy-2-succinyl-cyclohexa-2,4-diene-1-carboxylate = 2-succinylbenzoate + H2O [RHEA:10196]
Step 6 of 7: 1,4-dihydroxy-2-naphthoyl-CoA synthase (EC 4.1.3.36). Genes: menB_3 (NCTC10485_04012, A0A448IB84)
  2-succinylbenzoyl-CoA + H(+) = 1,4-dihydroxy-2-naphthoyl-CoA + H2O [RHEA:26562]
